A KEGG organism pathway
Organism: Purpureocillium lilacinum (Eukaryotes > Fungi > Ascomycetes > Sordariomycetes)
Projected from a reference pathway through KEGG orthologs, so not all of it need apply to this organism.

Interactions and regulation (reference wiring, genes placed by orthology)
  Key: -> activation, -| inhibition, => induced expression, =| repressed expression, --- binding, -+- dissociation, ..> indirect effect, -/- lost interaction, ... state change.
  PLICBS_007167 -> PLICBS_003737 (phosphorylation)
  PLICBS_003737 -+- the complex of PLICBS_004037 + PLICBS_004439
  the complex of PLICBS_004037 + PLICBS_004439 -> the complex of PLICBS_004037 + PLICBS_004439 + PLICBS_003642
  the complex of PLICBS_004037 + PLICBS_004439 + PLICBS_003642 -| the complex of PLICBS_005552 group (PLICBS_005552, PLICBS_007265, PLICBS_000659, PLICBS_000717, PLICBS_001327, PLICBS_009534, PLICBS_009475, PLICBS_008607, PLICBS_004572) + PLICBS_004439
  the complex of PLICBS_005552 group + PLICBS_004439 -| PLICBS_001264 (ubiquitination)
  PLICBS_004207 --- PLICBS_007348
  the complex of PLICBS_002813 group (PLICBS_002813, PLICBS_003877, PLICBS_006567, PLICBS_001022, PLICBS_002297) + PLICBS_007816/PLICBS_000698 -| PLICBS_007282 (ubiquitination)
  PLICBS_007282 --- PLICBS_006943 group (PLICBS_006943, PLICBS_009571, PLICBS_007087, PLICBS_003621, PLICBS_003620, PLICBS_002345, PLICBS_008287)
  PLICBS_006943 group --- PLICBS_009465 group (PLICBS_009465, PLICBS_002677, PLICBS_002455, PLICBS_004017, PLICBS_001245, PLICBS_004679)
  the complex of PLICBS_006931 + PLICBS_003642 -> PLICBS_004439 (phosphorylation)
  PLICBS_003642 -> the complex of PLICBS_004037 + PLICBS_004439 + PLICBS_003642
  PLICBS_006025 -> PLICBS_004762 (phosphorylation)
  PLICBS_006025 ..> the complex of PLICBS_009166 + PLICBS_006026
  PLICBS_006025 -> PLICBS_004762 (phosphorylation)
  PLICBS_006025 -> PLICBS_007282 (phosphorylation)
  PLICBS_002396 -> PLICBS_006025 (dephosphorylation)
  PLICBS_010014 --- PLICBS_006025
  PLICBS_000649 -| the complex of PLICBS_002913 + PLICBS_001266 + PLICBS_002450 + PLICBS_008639
  PLICBS_007241 -| PLICBS_008946
  PLICBS_008198 -| PLICBS_009166
  PLICBS_008198 is linked to Orthophosphate (relation type not given)
  PLICBS_001051 --- PLICBS_009465 group
  the complex of PLICBS_007657 + PLICBS_003926 -> PLICBS_009465 group (phosphorylation)
  the complex of PLICBS_002813 group + PLICBS_003256 -| PLICBS_002048 (ubiquitination)
  PLICBS_002048 -| the complex of PLICBS_006025 + PLICBS_006993 (phosphorylation)
  the complex of PLICBS_006025 + PLICBS_006993 -| PLICBS_005588 (phosphorylation)
  PLICBS_005588 => PLICBS_009166
  the complex of PLICBS_001491 + PLICBS_008588 -| PLICBS_002048 (phosphorylation)
  the complex of PLICBS_005552 group + PLICBS_001264 -| PLICBS_006993 (ubiquitination)
  the complex of PLICBS_001381 + PLICBS_008371 -> PLICBS_002422 (phosphorylation)
  PLICBS_002422 -> PLICBS_001264; PLICBS_005588 (dephosphorylation)

Genes
  PLICBS_006025 (28884812): cyclin-dependent kinase catalytic subunit [K04563; EC 2.7.11.22]
  PLICBS_004762 (28890910): transcriptional regulator swi6 [K06648]
  PLICBS_001950 (28886611): uncharacterized protein [K06647]
  PLICBS_007282 (28885761): AAA ATPase [K02213]
  PLICBS_006943 (28885380): origin recognition complex, subunit 1 [K02603]
  PLICBS_009571 (28890230): origin recognition complex subunit 2 [K02604]
  PLICBS_007087 (28885533): uncharacterized protein [K02605]
  PLICBS_003621 (28888427): uncharacterized protein [K02606]
  PLICBS_003620 (90642781): uncharacterized protein [K02606]
  PLICBS_002345 (28887045): uncharacterized protein [K02607]
  PLICBS_008287 (28889253): uncharacterized protein [K02608]
  PLICBS_004017 (28891821): MCM DNA helicase complex subunit [K02540; EC 5.6.2.3]
  PLICBS_001245 (28882751): MCM DNA helicase complex subunit [K02541; EC 5.6.2.3]
  PLICBS_002455 (28887182): uncharacterized protein [K02212; EC 5.6.2.3]
  PLICBS_009465 (28890124): minichromosome maintenance protein 5 [K02209; EC 5.6.2.3]
  PLICBS_004679 (28890999): MCM DNA helicase complex subunit mcm6 [K02542; EC 5.6.2.3]
  PLICBS_002677 (28887429): mcm2-7 hexameric complex component [K02210; EC 5.6.2.3]
  PLICBS_003926 (28893018): uncharacterized protein [K02214; EC 2.7.11.1]
  PLICBS_007657 (28886165): uncharacterized protein [K02309]
  PLICBS_001051 (28882927): uncharacterized protein [K06628]
  PLICBS_001499 (28882474): transcription factor of the MADS box [K12412]
  PLICBS_005665 (28884407): MAP kinase Pmk1 [K04371; EC 2.7.11.24]
  PLICBS_005552 (28884286): anaphase-promoting complex subunit 1 [K03348]
  PLICBS_007265 (28885738): uncharacterized protein [K03349]
  PLICBS_000659 (28883367): anaphase-promoting complex subunit cdc27 [K03350]
  PLICBS_000717 (28883301): uncharacterized protein [K03351]
  PLICBS_001327 (28882661): anaphase promoting complex subunit 5 [K03352]
  PLICBS_009534 (28890194): anaphase promoting complex subunit cdc16 [K03353]
  PLICBS_009475 (28890137): anaphase-promoting complex subunit 23 [K03355]
  PLICBS_008607 (28888905): anaphase promoting complex subunit doc1 [K03357]
  PLICBS_004572 (28891116): ubiquitin-protein ligase Anaphase Promoting Complex [K03358]
  PLICBS_004439 (28891266): ubiquitin-protein transferase activating protein [K03363]
  PLICBS_002813 (28887571): E3 ubiquitin ligase complex SCF subunit scon-3 [K03094]
  PLICBS_003877 (90642817): E3 ubiquitin ligase complex SCF subunit scon-3 [K03094]
  PLICBS_006567 (90643143): E3 ubiquitin ligase complex SCF subunit scon-3 [K03094]
  PLICBS_001022 (28882962): uncharacterized protein [K03347]
  PLICBS_002297 (90642691): RING-box protein 1 [K03868; EC 2.3.2.32]
  PLICBS_005193 (28883893): SCF ubiquitin ligase complex subunit [K03360]
  PLICBS_007816 (28886337): SCF ubiquitin ligase complex subunit cdc4 [K03361]
  PLICBS_000698 (90642559): uncharacterized protein [K03361]
  PLICBS_006026 (28884813): uncharacterized protein [K06656]
  PLICBS_009166 (28888734): negative regulator of the PHO system [K06655; EC 2.7.11.22]
  PLICBS_008198 (28889355): phosphate system positive regulatory protein pho81 [K06653]
  PLICBS_008646 (28889947): uncharacterized protein [K06659]
  PLICBS_007167 (28885629): dual-specificity kinase, spindle pole body (SPB) duplication and spindle checkpoint function [K08866; EC 2.7.12.1]
  PLICBS_003737 (28888556): coiled-coil domain-containing protein mad1 [K06679]
  PLICBS_004037 (90642829): mitotic spindle checkpoint component mad2 [K02537]
  PLICBS_006931 (28885366): uncharacterized protein [K02178; EC 2.7.11.1]
  PLICBS_003642 (28888453): uncharacterized protein [K02180]
  PLICBS_005713 (28884457): DASH complex subunit dam1 [K02307]
  PLICBS_004573 (28891115): Chk1 protein kinase [K02216; EC 2.7.11.1]
  PLICBS_000649 (28883378): uncharacterized protein [K02365; EC 3.4.22.49]
  PLICBS_006908 (28885341): protein phosphatase 2A regulatory subunit cdc55 [K04354]
  PLICBS_000971 (28883015): protein phosphatase type 2A [K04382; EC 3.1.3.16]
  PLICBS_000725 (28883293): uncharacterized protein [K03456]
  PLICBS_007241 (28885712): uncharacterized protein [K02179]
  PLICBS_008946 (28892800): uncharacterized protein [K06682]
  PLICBS_001381 (28882605): uncharacterized protein [K06684; EC 2.7.11.-]
  PLICBS_008371 (28889159): mitotic exit network component [K06685]
  PLICBS_002422 (28887133): cell division control protein 14 [K06639; EC 3.1.3.16, 3.1.3.48]
  PLICBS_005588 (28884322): metallothionein expression activator [K09202]
  PLICBS_001264 (28882730): substrate-specific activator of APC-dependent proteolysis [K03364]
  PLICBS_006993 (28885433): G2/mitotic-specific cyclin [K23469]
  PLICBS_002396 (28887100): cell division cycle-protein [K02555; EC 3.1.3.48]
  PLICBS_010014 (90643502): Cyclin-dependent kinases regulatory subunit (Cell division control protein cks1) [K02219]
  PLICBS_002048 (28886721): uncharacterized protein [K03114; EC 2.7.11.1]
  PLICBS_003256 (28888044): E3 ubiquitin ligase complex SCF subunit scon-2 [K10259]
  PLICBS_004999 (28890642): uncharacterized protein [K18669; EC 2.7.12.1]
  PLICBS_001491 (28882482): uncharacterized protein [K02515; EC 2.7.11.-]
  PLICBS_008588 (28888929): methyltransferase protein [K02516; EC 2.1.1.320]
  PLICBS_004207 (28892124): ssDNA endodeoxyribonuclease [K02830; EC 3.1.11.2]
  PLICBS_007348 (28885828): cell cycle checkpoint protein rad17 [K06662]
  PLICBS_004785 (28890888): uncharacterized protein [K11272]
  PLICBS_008707 (28889880): uncharacterized protein [K09173]
  PLICBS_008413 (28889117): glucose repression mediator protein [K06665]
  PLICBS_002288 (28886977): general transcription repressor [K06666]
  PLICBS_001266 (28882728): structural maintenance of chromosomes protein 1 [K06636]
  PLICBS_002913 (28887677): structural maintenance of chromosomes protein 3 [K06669]
  PLICBS_002450 (28887177): sister chromatid cohesion protein 1 [K06670]
  PLICBS_008639 (28889954): uncharacterized protein [K06671]
  PLICBS_000747 (28883270): sister chromatid cohesion protein 2 [K06672]
  PLICBS_000887 (28883113): structural maintenance of chromosomes protein 2 [K06674]
  PLICBS_005471 (90643015): uncharacterized protein [K06675]
  PLICBS_002687 (28887438): uncharacterized protein [K06676]
  PLICBS_003927 (28893019): condensin complex subunit [K06677]
  PLICBS_002279 (28886968): uncharacterized protein [K06678]

Compounds on the reference map, across all species
Orthophosphate; 3',5'-Cyclic AMP

This pathway is Cell cycle - yeast - Purpureocillium lilacinum.
KEGG pathway plj04111
Class: Cellular Processes > Cell growth and death

Mitotic cell cycle progression is accomplished through a reproducible sequence of events, DNA replication (S phase) and mitosis (M phase) separated temporally by gaps (G1 and G2 phases). G1, S, and G2 phases are collectively known as interphase. In yeast Cdc28 is the catalytic subunit of the cyclin-dependent kinase (CDK). At G1 phase Cdc28 associates with G1-cyclins Cln1 to Cln3, while B-type cyclins Clb1 to Clb6 regulate Cdc28 during S, G2, and M phases. Cln3/Cdc28 activity is required for cells to pass through 'start', the commitment point in G1. When Cln3/Cdc28 accumulates more than a certain threshold, SBF (Swi4/Swi6) and MBF (Mbp1/Swi6) are activated, promoting transcription of Cln1, Cln2, and other genes required for S-phase progression. Cln1 and Cln2 interacting with Cdc28 promote activation of B-type cyclin associated CDK, which drives DNA replication and entry into mitosis. Specifically, Cdc28 association with Clb2 and Clb1 promotes entry into mitosis. Cells suffering from DNA damage, spindle misorientation, or spindle assembly defect do not undergo the metaphase-anaphase transition for chromosome segregation and fail to exit from mitosis. The spindle assembly checkpoint activates Mad2, which in turn prevents chromosome segregation by inhibiting degradation of the securin Pds1. Moreover, Pds1 is phosphorylated and stabilized in response to DNA damage in a Chk1-dependent manner. The spindle checkpoint is also involved in the Cdc14 release from the nucleolus. Cdc14 dephosphorylates Swi5, Sic1, and Cdh1, leading to inhibition of Cdc28 and degradation of cyclin required for mitotic exit.

Related pathways
  Ubiquitin mediated proteolysis
